Suberin biosynthesis

Organism: Oryza barthii
Source: Plant Reactome R-OBA-1119418; GO: suberin biosynthetic process (GO:0010345)

Inferred computationally, by protein orthology, from the curated rice pathway; names of forms and residue numbers follow that pathway's proteins.

Part of: Secondary metabolism

Steps, following the curated links (steps without a link are placed after those that make their inputs):

Step 1. Phenylalanine ammonia-lyase
Reaction: L-Phe -> NH3 + trans-cinnamate
Compartment: cytosol
Catalyst: phenylalanine ammonia-lyase, phenylalanine ammonia-lyase activity (EC 4.3.1.24)
Where:
  L-Phe = L-phenylalanine zwitterion
  trans-cinnamate = trans-cinnamic acid
  phenylalanine ammonia-lyase = any of OBART04G18850, OBART02G24780, OBART02G24770, OBART04G18870, OBART02G24730, OBART02G24760, OBART12G13980, OBART05G17310, OBART12G14000
Follows, from another pathway: aromatic amino acid transferase (in Phenylalanine biosynthesis I)
Followed by: step 2

Step 2. Trans-cinnamate 4-monooxygenase
Reaction: trans-cinnamate + O2 + NADPH + H+ -> H2O + NADP+ + 4-coumarate
Compartment: cytosol
Catalyst: OBART05G11670, trans-cinnamate 4-monooxygenase activity (EC 1.14.14.91)
Where:
  4-coumarate = trans-4-coumaric acid

Step 3. ferulate+coenzyme A+ATP->feruloyl-CoA+AMP+diphosphate
Reaction: ATP + CoA-SH + ferulate -> AMP + PPi + feruloyl-CoA
Compartment: cytosol
Catalyst: AMP-binding domain containing protein (LOC_OS02G46970.1), CoA-ligase activity
Where:
  CoA-SH = coenzyme A(4-)
  ferulate = trans-ferulic acid
  feruloyl-CoA = trans-feruloyl-CoA
  AMP-binding domain containing protein (LOC_OS02G46970.1) = any of OBART02G28930, OBART08G07460

Step 4. caffeate+coenzyme A+ATP->caffeoyl-CoA+AMP+diphosphate
Reaction: ATP + CoA-SH + caffeate -> AMP + PPi + caffeoyl-CoA
Compartment: cytosol
Catalyst: AMP-binding domain containing protein (LOC_OS02G46970.1), CoA-ligase activity
Where:
  caffeate = cis-caffeic acid

Participating genes (12): OBART02G24730, OBART02G24760, OBART02G24770, OBART02G24780, OBART02G28930, OBART04G18850, OBART04G18870, OBART05G11670, OBART05G17310, OBART08G07460, OBART12G13980, OBART12G14000